Organism: Desulfurispira natronophila. Proteins placed by automatic annotation (unreviewed entries).

Sub-pathway: AMP from ADP
Step 1 of 1: adenylate kinase (EC 2.7.4.3). Genes: adk (HNR37_001760, A0A7W8DHF2)
  AMP + ATP = 2 ADP [RHEA:12973]

Sub-pathway: AMP from adenine
Step 1 of 1: adenine phosphoribosyltransferase (EC 2.4.2.7). Genes: apt (HNR37_000060, A0A7W7Y2T4)
  AMP + diphosphate = 5-phospho-alpha-D-ribose 1-diphosphate + adenine [RHEA:16609]

Pathway: AMP biosynthesis via salvage pathway (purine metabolism) in Desulfurispira natronophila.
